MapMan bin: Protein biosynthesis > mRNA quality control
Species: Triticum dicoccoides
Database: MapMan bin assignment (PLAZA 5.0)
Identifier: 17.3
Parent bin: Protein biosynthesis
Child terms with annotated genes: Protein biosynthesis > mRNA quality control > Exon Junction complex (EJC) (27); Protein biosynthesis > mRNA quality control > NMD Nonsense-Mediated Decay (27); Protein biosynthesis > mRNA quality control > NGD No-Go Decay (20)

Protein biosynthesis > mRNA quality control > Exon Junction complex (EJC) (27):
LOC119270569, LOC119285251, LOC119285768, LOC119286947, LOC119290851, LOC119294763, LOC119296092, LOC119318710, LOC119325700, LOC119330037, LOC119338026, LOC119349725, LOC119362907, TRIDC1AG011880, TRIDC1AG051910, TRIDC1BG014700, TRIDC1BG059750, TRIDC2AG020190, TRIDC2AG039400, TRIDC3AG031870, TRIDC3BG036500, TRIDC3BG048510, TRIDC3BG081510, TRIDC4AG011950, TRIDC4BG038450,
TRIDC5AG066070, TRIDC5BG070920

Protein biosynthesis > mRNA quality control > NMD Nonsense-Mediated Decay (27):
- LOC119286942 (eukaryotic peptide chain release factor subunit 1-3-like)
- LOC119355227 (regulator of nonsense transcripts UPF3-like)
- LOC119316162 (uncharacterized LOC119316162)
- LOC119273407 (eukaryotic peptide chain release factor subunit 1-2-like)
- LOC119294766 (eukaryotic peptide chain release factor subunit 1-3-like)
- TRIDC2AG031430
- TRIDC4AG066030
- LOC119363156 (eukaryotic peptide chain release factor subunit 1-3-like)
- TRIDC4AG038710-17776
- TRIDC2BG057450
- LOC119277141 (eukaryotic peptide chain release factor subunit 1-2-like)
- TRIDC4BG010630
- TRIDC2BG036340
- TRIDC3AG067200
- TRIDC6BG042460
- LOC119364354 (regulator of nonsense transcripts UPF3-like)
- LOC119325043 (uncharacterized LOC119325043)
- TRIDC7AG004290
- TRIDC2BG010250
- LOC119341158 (eukaryotic peptide chain release factor subunit 1-2-like)
- TRIDC4AG038710-72141
- TRIDC2AG008490
- TRIDC2AG054690
- LOC119354029 (eukaryotic peptide chain release factor subunit 1-3)
- LOC119317193 (regulator of nonsense transcripts UPF2-like)
- LOC119301097 (protein SMG7-like)
- TRIDC5BG028140

Protein biosynthesis > mRNA quality control > NGD No-Go Decay (20):
- LOC119281837 (protein PELOTA 1-like)
- LOC119287306 (E3 ubiquitin-protein ligase listerin-like)
- LOC119302470 (transcription factor 25-like)
- LOC119311122 (transcription factor 25-like)
- LOC119312949 (E3 ubiquitin-protein ligase listerin-like)
- LOC119314428 (protein PELOTA 1-like)
- LOC119316431 (protein PELOTA 1-like)
- LOC119322224 (protein PELOTA 1-like)
- LOC119356009 (ankyrin repeat and zinc finger domain-containing protein 1-like)
- TRIDC2AG063670
- TRIDC2AG070280
- TRIDC2AG077490
- TRIDC2BG060460
- TRIDC2BG067780
- TRIDC2BG076000
- TRIDC2BG085690
- TRIDC5AG013380
- TRIDC5BG015470
- TRIDC5BG067820
- TRIDC6AG052950
